Photosynthesis > photophosphorylation > photosystem II > assembly > assembly factor (LPA1)
Davidia involucrata, MapMan bin assignment (PLAZA 5.0)

Identifier: 1.1.1.3.1
Parent bin: Photosynthesis > photophosphorylation > photosystem II > assembly

Genes assigned to this bin (1):
- Dinv33033
